Gluconeogenesis in Halalkalibacter krulwichiae

Class: Carbohydrate biosynthesis. Proteins placed by automatic annotation (unreviewed entries).

Member: glucose-6-phosphate isomerase (EC 5.3.1.9). Genes: pgiB (BkAM31D_07290, A0A1X9M8B0)
  alpha-D-glucose 6-phosphate = beta-D-fructose 6-phosphate [RHEA:11816]
Member: triose-phosphate isomerase (EC 5.3.1.1). Genes: tpiA (BkAM31D_20500, A0A1X9MF00)
  D-glyceraldehyde 3-phosphate = dihydroxyacetone phosphate [RHEA:18585]
Member: phosphoenolpyruvate carboxykinase (ATP) (EC 4.1.1.49). Genes: pckA (BkAM31D_19215, A0A1X9MGP3)
  oxaloacetate + ATP = phosphoenolpyruvate + ADP + CO2 [RHEA:18617]
Member: L-serine ammonia-lyase (EC 4.3.1.17). Genes: sdhB (BkAM31D_14970, A0A1X9MHN5)
  L-serine = pyruvate + NH4(+) [RHEA:19169]
